EMBL GEMs Domibacillus tundrae PAMC 80007: Transport
Organism: Domibacillus tundrae PAMC 80007
85 reactions and 92 genes.
The model file names no subsystems; reactions are grouped by the subsystem or pathway that their identifiers have in BiGG, VMH, KEGG or MetaCyc, so a group may be only a fragment of its pathway.

1. 2 Phosphoglycolate transport inout via proton symport
   H+ [extracellular space] + 2-Phosphoglycolate [extracellular space] <=> 2-Phosphoglycolate [cytosol] + H+ [cytosol]

2. 3  AMP transport inout via proton symport
   3'-AMP [extracellular space] + H+ [extracellular space] <=> H+ [cytosol] + 3'-AMP [cytosol]

3. 3  CMP transport in via proton symport
   3'-cmp [extracellular space] + H+ [extracellular space] <=> H+ [cytosol] + 3'-cmp [cytosol]

4. Guanosine 3  phsophate transport inout via proton symport
   3'-GMP [extracellular space] + H+ [extracellular space] <=> H+ [cytosol] + 3'-GMP [cytosol]

5. 3  UMP transport in via proton symport
   3'-UMP [extracellular space] + H+ [extracellular space] <=> H+ [cytosol] + 3'-UMP [cytosol]

6. L arabinitol transport via passive diffusion
   L Arabinitol [extracellular space] <=> L Arabinitol [cytosol]

7. Adenosine transport in via proton symport
   Adenosine [extracellular space] + H+ [extracellular space] => Adenosine [cytosol] + H+ [cytosol]
   Genes: WP_082091400.1

8. L-arabinose transport via ABC system, EC 3.6.3.17
   ATP [cytosol] + H2O [cytosol] + L-Arabinose [extracellular space] => ADP [cytosol] + L-Arabinose [cytosol] + H+ [cytosol] + Phosphate [cytosol]
   Genes: WP_046179278.1 or (WP_046179459.1 and WP_046179460.1 and WP_046179603.1)

9. L-arabinose transport via proton symport
   L-Arabinose [extracellular space] + H+ [extracellular space] <=> L-Arabinose [cytosol] + H+ [cytosol]
   Genes: WP_046180170.1

10. Cadmium transport out via ABC system, EC 3.6.3.46
   ATP [cytosol] + Cadmium [cytosol] + H2O [cytosol] => ADP [cytosol] + H+ [cytosol] + Phosphate [cytosol] + Cadmium [extracellular space]
   Genes: WP_046181094.1

11. Cadminum transport out via antiport
   Cadmium [cytosol] + H+ [extracellular space] + Potassium [extracellular space] => H+ [cytosol] + Potassium [cytosol] + Cadmium [extracellular space]
   Genes: WP_046179543.1

12. Choline transport via ABC system
   ATP [cytosol] + H2O [cytosol] + Choline [extracellular space] => ADP [cytosol] + Choline [cytosol] + H+ [cytosol] + Phosphate [cytosol]
   Genes: WP_046180298.1 and WP_046180299.1

13. Citrate transport in via Ni complex
   Citrate [extracellular space] + H+ [extracellular space] + Nickel [extracellular space] => Citrate [cytosol] + H+ [cytosol] + Nickel [cytosol]

14. Cobalt transport via ABC system
   ATP [cytosol] + H2O [cytosol] + Co2+ [extracellular space] => ADP [cytosol] + Co2+ [cytosol] + H+ [cytosol] + Phosphate [cytosol]
   Genes: WP_046180663.1 and WP_046180664.1 and WP_046180665.1

15. L-carnitine transport via ABC system
   ATP [cytosol] + H2O [cytosol] + L-Carnitine [extracellular space] => ADP [cytosol] + L-Carnitine [cytosol] + H+ [cytosol] + Phosphate [cytosol]
   Genes: WP_046180298.1 and WP_046180299.1

16. Chromate transport out via proton antiport
   H+ [extracellular space] + Chromate [cytosol] => H+ [cytosol] + Chromate [extracellular space]
   Genes: WP_046179519.1 or WP_046179520.1

17. Cytosine transport in via proton symport
   Cytosine [extracellular space] + H+ [extracellular space] => Cytosine [cytosol] + H+ [cytosol]
   Genes: WP_082091400.1

18. Copper export via ATPase, EC 3.6.3.4
   ATP [cytosol] + Cu2+ [cytosol] + H2O [cytosol] => ADP [cytosol] + H+ [cytosol] + Phosphate [cytosol] + Cu2+ [extracellular space]
   Genes: WP_046179536.1

19. D-alanine transport via proton symport
   D-Alanine [extracellular space] + H+ [extracellular space] <=> D-Alanine [cytosol] + H+ [cytosol]
   Genes: WP_046180935.1 or WP_046181096.1

20. Dodecanoate transport via proton symport
   Dodecanoate (n-C12:0) [periplasm] + H+ [periplasm] => Dodecanoate (n-C12:0) [cytosol] + H+ [cytosol]

21. Dihydroxyacetone transport via facilitated diffusion
   Dihydroxyacetone [extracellular space] <=> Dihydroxyacetone [cytosol]

22. Dipeptide transport via ABC system  cgly
   ATP [cytosol] + H2O [cytosol] + Cys-Gly [extracellular space] => ADP [cytosol] + Cys-Gly [cytosol] + H+ [cytosol] + Phosphate [cytosol]
   Genes: WP_046179877.1 and WP_046179878.1 and WP_046179879.1 and WP_046179880.1

23. D-serine transport via proton symport
   H+ [extracellular space] + D-Serine [extracellular space] <=> H+ [cytosol] + D-Serine [cytosol]
   Genes: WP_046181096.1

24. Iron (II) transport via ABC system
   ATP [cytosol] + H2O [cytosol] + Fe2+ [extracellular space] => ADP [cytosol] + Fe2+ [cytosol] + H+ [cytosol] + Phosphate [cytosol]
   Genes: WP_046178682.1

25. Ferric iron uptake, plasma membrane
   Fe3+ [extracellular space] => Fe3+ [cytosol]
   Genes: WP_046180920.1 and WP_052728581.1 and WP_082091591.1

26. Formate transport in via proton symport
   Formate [extracellular space] + H+ [extracellular space] => Formate [cytosol] + H+ [cytosol]
   Genes: WP_046180285.1

27. D-fructose transport via PEP:Pyr PTS
   Phosphoenolpyruvate [cytosol] + D-Fructose [extracellular space] => D-Fructose 1-phosphate [cytosol] + Pyruvate [cytosol]
   Genes: WP_046178690.1 or (WP_046178690.1 and WP_046179722.1 and WP_046180090.1)

28. Fumarate reversible transport via symport
   Fumarate [extracellular space] + H+ [extracellular space] <=> Fumarate [cytosol] + H+ [cytosol]
   Genes: WP_046181139.1

29. D galactose transport in via proton symport
   D-Galactose [extracellular space] + H+ [extracellular space] => D-Galactose [cytosol] + H+ [cytosol]
   Genes: WP_046180170.1

30. Galactitol transport via PEP:Pyr PTS
   Phosphoenolpyruvate [cytosol] + Galactitol [extracellular space] => Galactitol 1-phosphate [cytosol] + Pyruvate [cytosol]
   Genes: WP_046180081.1 and WP_046180082.1 and WP_046180083.1

31. D-galacturonate transport via proton symport, reversible
   D-Galacturonate [extracellular space] + H+ [extracellular space] <=> D-Galacturonate [cytosol] + H+ [cytosol]
   Genes: WP_046179518.1

32. D-glucosamine transport via PEP:Pyr PTS
   Phosphoenolpyruvate [cytosol] + D-Glucosamine [extracellular space] => D-Glucosamine 6-phosphate [cytosol] + Pyruvate [cytosol]
   Genes: WP_046179722.1 and WP_046180058.1 and WP_046180090.1

33. D gluconate transport via proton symport
   H+ [extracellular space] + D Gluconate [extracellular space] => H+ [cytosol] + D Gluconate [cytosol]
   Genes: WP_046180167.1

34. D-glucose transport via PEP:Pyr PTS
   Phosphoenolpyruvate [cytosol] + D-Glucose [extracellular space] => D-Glucose 6-phosphate [cytosol] + Pyruvate [cytosol]
   Genes: WP_046179722.1 and WP_046180090.1 and WP_046180184.1

35. D-glucuronate transport via proton symport, reversible
   D-Glucuronate [extracellular space] + H+ [extracellular space] <=> D-Glucuronate [cytosol] + H+ [cytosol]
   Genes: WP_046179518.1

36. L-glutamine transport via ABC system, EC 3.6.3.21
   ATP [cytosol] + H2O [cytosol] + L-Glutamine [extracellular space] => ADP [cytosol] + L-Glutamine [cytosol] + H+ [cytosol] + Phosphate [cytosol]
   Genes: WP_046179553.1 and WP_046179554.1 and WP_046180291.1

37. L-glutamate transport via ABC system, EC 3.6.3.21
   ATP [cytosol] + H2O [cytosol] + L-Glutamate [extracellular space] => ADP [cytosol] + L-Glutamate [cytosol] + H+ [cytosol] + Phosphate [cytosol]
   Genes: WP_046179555.1 and WP_046179752.1

38. L glutamate transport via proton symport  reversible
   L-Glutamate [extracellular space] + H+ [extracellular space] <=> L-Glutamate [cytosol] + H+ [cytosol]
   Genes: WP_046178702.1

39. Na+/glutamate symport
   L-Glutamate [extracellular space] + Sodium [extracellular space] => L-Glutamate [cytosol] + Sodium [cytosol]
   Genes: WP_046178702.1

40. Glycine betaine transport via ABC system
   ATP [cytosol] + H2O [cytosol] + Glycine betaine [extracellular space] => ADP [cytosol] + Glycine betaine [cytosol] + H+ [cytosol] + Phosphate [cytosol]
   Genes: WP_046180298.1 and WP_046180299.1

41. Glycine betaine transport via proton symport, reversible
   Glycine betaine [extracellular space] + H+ [extracellular space] <=> Glycine betaine [cytosol] + H+ [cytosol]

42. Sn-Glycerol 3-phosphate transport via ABC system, EC 3.6.3.20
   ATP [cytosol] + H2O [cytosol] + Glycerol 3-phosphate [extracellular space] => ADP [cytosol] + Glycerol 3-phosphate [cytosol] + H+ [cytosol] + Phosphate [cytosol]
   Genes: WP_046180860.1 and WP_046180861.1 and WP_046180891.1

43. Hexadecanoate transport via proton symport
   H+ [periplasm] + Hexadecanoate (n-C16:0) [periplasm] => H+ [cytosol] + Hexadecanoate (n-C16:0) [cytosol]
   Genes: WP_046179050.1

44. Mercury transport
   Hg2+ [extracellular space] <=> Hg2+ [cytosol]
   Genes: WP_046179537.1

45. Inosine transport in via proton symport
   H+ [extracellular space] + Inosine [extracellular space] => H+ [cytosol] + Inosine [cytosol]
   Genes: WP_082091400.1

46. Potassium transport via uniport (facilitated diffusion)
   Potassium [extracellular space] => Potassium [cytosol]
   Genes: WP_046181137.1

47. L lysine transport out via proton antiport reversible
   L-Lysine [cytosol] + H+ [extracellular space] => H+ [cytosol] + L-Lysine [extracellular space]
   Genes: WP_046178901.1

48. L malate reversible transport via proton symport
   H+ [extracellular space] + L-Malate [extracellular space] <=> H+ [cytosol] + L-Malate [cytosol]
   Genes: WP_046181139.1

49. Maltose transport via ABC system, EC 3.6.3.19
   ATP [cytosol] + H2O [cytosol] + Maltose [extracellular space] => ADP [cytosol] + H+ [cytosol] + Maltose [cytosol] + Phosphate [cytosol]
   Genes: WP_046179474.1 and WP_046179475.1 and WP_046179476.1

50. MALTHPabc
   ATP [cytosol] + H2O [cytosol] + Maltoheptaose [extracellular space] => ADP [cytosol] + H+ [cytosol] + Maltoheptaose [cytosol] + Phosphate [cytosol]

51. L-methionine transport via ABC system
   ATP [cytosol] + H2O [cytosol] + L-Methionine [extracellular space] => ADP [cytosol] + H+ [cytosol] + L-Methionine [cytosol] + Phosphate [cytosol]
   Genes: WP_046178442.1 and WP_046178443.1 and WP_046178908.1

52. L methionine S oxide transport via ABC system
   ATP [cytosol] + H2O [cytosol] + L Methionine S oxide [extracellular space] => ADP [cytosol] + H+ [cytosol] + Phosphate [cytosol] + L Methionine S oxide [cytosol]
   Genes: WP_046178442.1 and WP_046178443.1 and WP_046178908.1

53. L methionine R oxide transport via ABC system
   ATP [cytosol] + H2O [cytosol] + L methionine R oxide [extracellular space] => ADP [cytosol] + H+ [cytosol] + Phosphate [cytosol] + L methionine R oxide [cytosol]
   Genes: WP_046178442.1 and WP_046178443.1 and WP_046178908.1

54. Magnesium transport in/out via permease (no H+)
   Magnesium [extracellular space] => Magnesium [cytosol]
   Genes: WP_046179972.1 or WP_046180760.1 or WP_046181005.1

55. Manganese transport via ABC system, EC 3.6.3.35
   ATP [cytosol] + H2O [cytosol] + Mn2+ [extracellular space] => ADP [cytosol] + H+ [cytosol] + Mn2+ [cytosol] + Phosphate [cytosol]
   Genes: WP_046181020.1 or (WP_046178784.1 and WP_046178785.1)

56. Mannitol transport via PEP:Pyr PTS
   Phosphoenolpyruvate [cytosol] + D-Mannitol [extracellular space] => D-Mannitol 1-phosphate [cytosol] + Pyruvate [cytosol]
   Genes: WP_046179722.1 and WP_046180090.1 and WP_046180122.1

57. Sodium proton antiporter (H:NA is 2)
   Sodium [cytosol] + 2 H+ [extracellular space] => 2 H+ [cytosol] + Sodium [extracellular space]
   Genes: WP_046178472.1

58. Ammonia ireversible transport (periplasm)
   H+ [periplasm] + Ammonium [periplasm] => H+ [cytosol] + Ammonium [cytosol]
   Genes: WP_046181129.1

59. Nitrate transport in via proton symport
   H+ [extracellular space] + Nitrate [extracellular space] => H+ [cytosol] + Nitrate [cytosol]
   Genes: WP_046180050.1

60. Octadecanoate transport via proton symport
   H+ [periplasm] + Octadecanoate (n-C18:0) [periplasm] => H+ [cytosol] + Octadecanoate (n-C18:0) [cytosol]

61. Octadecenoate transport via proton symport
   H+ [periplasm] + Octadecenoate (n-C18:1) [periplasm] => H+ [cytosol] + Octadecenoate (n-C18:1) [cytosol]

62. Ornithine transport in via proton symport
   H+ [extracellular space] + L Ornithine [extracellular space] => H+ [cytosol] + L Ornithine [cytosol]
   Genes: WP_046180781.1

63. Phosphate transport via ABC system, EC 3.6.3.27
   ATP [cytosol] + H2O [cytosol] + Phosphate [extracellular space] => ADP [cytosol] + H+ [cytosol] + 2 Phosphate [cytosol]
   Genes: WP_046178794.1 and WP_046178795.1 and WP_046178796.1 and WP_046178953.1

64. Phosphate transport in/out via three Na+ symporter
   3 Sodium [extracellular space] + Phosphate [extracellular space] => 3 Sodium [cytosol] + Phosphate [cytosol]
   Genes: WP_046178790.1

65. L-proline transport via ABC system
   ATP [cytosol] + H2O [cytosol] + L-Proline [extracellular space] => ADP [cytosol] + H+ [cytosol] + Phosphate [cytosol] + L-Proline [cytosol]
   Genes: WP_046180298.1 and WP_046180299.1

66. O Phospho L serine transport in via proton symport
   H+ [extracellular space] + O-Phospho-L-serine [extracellular space] <=> H+ [cytosol] + O-Phospho-L-serine [cytosol]

67. Raffinose transport in via proton symport
   H+ [extracellular space] + Raffinose [extracellular space] => H+ [cytosol] + Raffinose [cytosol]

68. Riboflavin transport in via proton symport
   H+ [extracellular space] + Riboflavin [extracellular space] => H+ [cytosol] + Riboflavin [cytosol]
   Genes: WP_046180477.1

69. Sulfate transport in via proton symport
   H+ [extracellular space] + Sulfate [extracellular space] => H+ [cytosol] + Sulfate [cytosol]
   Genes: WP_046178367.1 or WP_046180128.1 or WP_046180171.1

70. Spermidine transport via ABC system, EC 3.6.3.31
   ATP [cytosol] + H2O [cytosol] + Spermidine [extracellular space] => ADP [cytosol] + H+ [cytosol] + Phosphate [cytosol] + Spermidine [cytosol]
   Genes: WP_046180900.1 and WP_046180901.1 and WP_046180902.1 and WP_046180903.1

71. Sulfur diffusion
   Sulfur [extracellular space] <=> Sulfur [cytosol]
   Genes: none (spontaneous)

72. Sucrose transport via PEP:Pyr PTS
   Phosphoenolpyruvate [cytosol] + Sucrose [extracellular space] => Pyruvate [cytosol] + Sucrose 6-phosphate [cytosol]
   Genes: WP_046180810.1 or (WP_046179722.1 and WP_046180088.1 and WP_046180090.1)

73. Tartrate/succinate antiporter
   Succinate [cytosol] + L-tartrate [extracellular space] <=> L-tartrate [cytosol] + Succinate [extracellular space]

74. Trehalose transport via PEP:Pyr PTS, EC 2.7.1.69
   Phosphoenolpyruvate [cytosol] + Trehalose [extracellular space] => Pyruvate [cytosol] + Alpha,alpha'-Trehalose 6-phosphate [cytosol]
   Genes: WP_046179715.1 and WP_046179722.1 and WP_046180090.1

75. Tetradecanoate transport via proton symport
   H+ [periplasm] + Tetradecanoate (n-C14:0) [periplasm] => H+ [cytosol] + Tetradecanoate (n-C14:0) [cytosol]

76. Urate permease
   H+ [extracellular space] + Urate [extracellular space] <=> H+ [cytosol] + Urate [cytosol]
   Genes: WP_046180543.1

77. Xanthine transport in via proton symport
   H+ [extracellular space] + Xanthine [extracellular space] => H+ [cytosol] + Xanthine [cytosol]
   Genes: WP_046180543.1

78. D-xylose transport via ABC system
   ATP [cytosol] + H2O [cytosol] + D-Xylose [extracellular space] => ADP [cytosol] + H+ [cytosol] + Phosphate [cytosol] + D-Xylose [cytosol]
   Genes: WP_046179468.1 and WP_046179469.1 and WP_046179470.1

79. D-xylose transport in via proton symport
   H+ [extracellular space] + D-Xylose [extracellular space] => H+ [cytosol] + D-Xylose [cytosol]
   Genes: WP_046180170.1

80. Calcium transport inout via proton antiporter
   Calcium [cytosol] + H+ [extracellular space] <=> H+ [cytosol] + Calcium [extracellular space]
   Genes: WP_046181092.1

81. Citrate transport in via Ca complex
   Calcium [extracellular space] + Citrate [extracellular space] + H+ [extracellular space] => Calcium [cytosol] + Citrate [cytosol] + H+ [cytosol]
   Genes: WP_046180327.1

82. Nitrite transport in via proton symport, reversible
   H+ [extracellular space] + Nitrite [extracellular space] <=> H+ [cytosol] + Nitrite [cytosol]
   Genes: WP_046181366.1 or WP_046181426.1

83. Nitrite transport out via proton antiport
   Nitrite [cytosol] + H+ [extracellular space] => H+ [cytosol] + Nitrite [extracellular space]
   Genes: WP_046181366.1

84. Zinc transport out via antiport
   Zinc [cytosol] + H+ [extracellular space] + Potassium [extracellular space] => H+ [cytosol] + Potassium [cytosol] + Zinc [extracellular space]
   Genes: WP_046179543.1

85. Zinc transport via ABC system, EC 3.6.3.5
   ATP [cytosol] + H2O [cytosol] + Zinc [extracellular space] => ADP [cytosol] + H+ [cytosol] + Phosphate [cytosol] + Zinc [cytosol]
   Genes: WP_046181020.1 or (WP_046178784.1 and WP_046178785.1)

Genes: WP_082091400.1, WP_046179278.1, WP_046179459.1, WP_046179460.1, WP_046179603.1, WP_046180170.1, WP_046181092.1, WP_046181094.1, WP_046179543.1, WP_046180298.1, WP_046180299.1, WP_046180327.1, WP_046180663.1, WP_046180664.1, WP_046180665.1, WP_046179519.1, WP_046179520.1, WP_046179536.1, WP_046180935.1, WP_046181096.1, WP_046179877.1, WP_046179878.1, WP_046179879.1, WP_046179880.1, WP_046178682.1, WP_046180920.1, WP_052728581.1, WP_082091591.1, WP_046180285.1, WP_046178690.1, WP_046179722.1, WP_046180090.1, WP_046181139.1, WP_046180081.1, WP_046180082.1, WP_046180083.1, WP_046179518.1, WP_046180058.1, WP_046180167.1, WP_046180184.1, WP_046179553.1, WP_046179554.1, WP_046180291.1, WP_046179555.1, WP_046179752.1, WP_046178702.1, WP_046180860.1, WP_046180861.1, WP_046180891.1, WP_046179050.1, WP_046179537.1, WP_046181137.1, WP_046178901.1, WP_046179474.1, WP_046179475.1, WP_046179476.1, WP_046178442.1, WP_046178443.1, WP_046178908.1, WP_046179972.1, WP_046180760.1, WP_046181005.1, WP_046181020.1, WP_046178784.1, WP_046178785.1, WP_046180122.1, WP_046178472.1, WP_046181129.1, WP_046181366.1, WP_046181426.1, WP_046180050.1, WP_046180781.1, WP_046178794.1, WP_046178795.1, WP_046178796.1, WP_046178953.1, WP_046178790.1, WP_046180477.1, WP_046178367.1, WP_046180128.1, WP_046180171.1, WP_046180900.1, WP_046180901.1, WP_046180902.1, WP_046180903.1, WP_046180810.1, WP_046180088.1, WP_046179715.1, WP_046180543.1, WP_046179468.1, WP_046179469.1, WP_046179470.1